One subsystem of EMBL GEMs Marivirga tractuosa DSM 4126, a genome-scale metabolic model of Marivirga tractuosa DSM 4126: 5 reactions and 1 gene.
The model file names no subsystems; reactions are grouped by the subsystem or pathway that their identifiers have in BiGG, VMH, KEGG or MetaCyc, so a group may be only a fragment of its pathway.

reaction | equation | compartment | EC | gene rule | PMID
Protocatechuate 3 4 dioxygenase | O2 + 3,4-Dihydroxybenzoate -> 2 H+ + Cis,cis-Butadiene-1,2,4-tricarboxylate | cytosol | 1.13.11.3 | - | -
MUCCY kt | H+ + Cis,cis-Butadiene-1,2,4-tricarboxylate -> 4-Carboxymuconolactone | cytosol | 5.5.1.2 | - | -
4CMLCL kt | H+ + 4-Carboxymuconolactone -> CO2 + 5-Oxo-4,5-dihydrofuran-2-acetate | cytosol | 4.1.1.44 | - | -
3-oxoadipate enol-lactone hydrolase | H2O + 5-Oxo-4,5-dihydrofuran-2-acetate -> H+ + 3-Oxoadipate | cytosol | 3.1.1.24 | WP_013452787.1 | -
3-oxoadipate CoA-transferase | Succinyl-CoA + 3-Oxoadipate -> 3-Oxoadipyl-CoA + Succinate | cytosol | 2.8.3.6 | - | -

Subsystem: Aromatic Compounds Degradation, B Ketoadipate pathway